Organism: Beta vulgaris
Source: MapMan bin assignment (PLAZA 5.0)

Multi-functional transporter (1):
EL10Ac6g14432

MapMan bin: Phytohormone action > gibberellin > transport
Identifier: 11.6.4
Parent bin: Phytohormone action > gibberellin
Child terms with annotated genes: Phytohormone action > gibberellin > transport > multi-functional transporter (NPF3.1) (1)
